Upstream protein: CCAR1
Organism: Homo sapiens
Modification: phosphorylation
Evidence: text mining, prediction, high-throughput screens or automatic expansion of pathway diagrams; not curated as such by hand; the effect may be indirect
Protein name: Cell division cycle and apoptosis regulator protein 1

Proteins and sites reported downstream:
1. CCAR1: Tyr192 [REACH; PMID 26485930]
2. TP53: Ser20 [Sparser; PMID 26673821]